A KEGG organism pathway
Organism: Protaetiibacter larvae (Prokaryotes > Bacteria > Actinomycetota > Protaetiibacter)
Genes are placed on KEGG's reference pathway by orthology. The organism may not use every step.

Reactions
* L-Tyrosine <=> 3-(4-Hydroxyphenyl)pyruvate. L-Tyrosine + 2-Oxoglutarate <=> 3-(4-Hydroxyphenyl)pyruvate + L-Glutamate (R00734, EC 2.6.1.9). Catalysed by histidinol-phosphate aminotransferase: FLP23_02705, FLP23_07580.
* Prephenate => 3-(4-Hydroxyphenyl)pyruvate. Prephenate + NAD+ <=> 3-(4-Hydroxyphenyl)pyruvate + CO2 + NADH + H+ (R01728, EC 1.3.1.12). Catalysed by prephenate dehydrogenase: FLP23_07790.

The pathway described above: Novobiocin biosynthesis - Protaetiibacter larvae
KEGG pathway lyk00401
Class: Metabolism > Biosynthesis of other secondary metabolites
